Thiamine diphosphate biosynthesis in Stenotrophomonas daejeonensis

Class: Cofactor biosynthesis. Proteins placed by automatic annotation (unreviewed entries).

Sub-pathway: thiamine phosphate from 4-amino-2-methyl-5-diphosphomethylpyrimidine and 4-methyl-5-(2-phosphoethyl)-thiazole
Step 1 of 1: thiamine phosphate synthase (EC 2.5.1.3). Genes: thiE (ABB34_00545, A0A0R0E344)
  4-methyl-5-(2-phosphooxyethyl)-thiazole + 4-amino-2-methyl-5-(diphosphooxymethyl)pyrimidine + H(+) = thiamine phosphate + diphosphate [RHEA:22328]
  2-(2-carboxy-4-methylthiazol-5-yl)ethyl phosphate + 4-amino-2-methyl-5-(diphosphooxymethyl)pyrimidine + 2 H(+) = thiamine phosphate + CO2 + diphosphate [RHEA:47848]
  2-[(2R,5Z)-2-carboxy-4-methylthiazol-5(2H)-ylidene]ethyl phosphate + 4-amino-2-methyl-5-(diphosphooxymethyl)pyrimidine + 2 H(+) = thiamine phosphate + CO2 + diphosphate [RHEA:47844]

Sub-pathway: thiamine diphosphate from thiamine phosphate
Step 1 of 1: thiamine-phosphate kinase (EC 2.7.4.16). Genes: thiL (ABB34_00555, A0A0R0EDL1)
  thiamine phosphate + ATP = thiamine diphosphate + ADP [RHEA:15913]

Not placed at a step:
Member: phosphomethylpyrimidine synthase (EC 4.1.99.17). Genes: thiC (ABB34_00440, A0A0R0EDL0)
  5-amino-1-(5-phospho-beta-D-ribosyl)imidazole + S-adenosyl-L-methionine = 4-amino-2-methyl-5-(phosphooxymethyl)pyrimidine + CO + 5'-deoxyadenosine + formate + L-methionine + 3 H(+) [RHEA:24840]
Member: thiazole synthase (EC 2.8.1.10). Genes: thiG (ABB34_03795, A0A0R0E009)
  [ThiS sulfur-carrier protein]-C-terminal-Gly-aminoethanethioate + 2-iminoacetate + 1-deoxy-D-xylulose 5-phosphate = [ThiS sulfur-carrier protein]-C-terminal Gly-Gly + 2-[(2R,5Z)-2-carboxy-4-methylthiazol-5(2H)-ylidene]ethyl phosphate + 2 H2O + H(+) [RHEA:26297]
Other members. Genes: ABB34_05630 (A0A0R0DXX6)
